Riboflavin biosynthesis in Candidatus Koribacter versatilis Ellin345

Class: Cofactor biosynthesis. Proteins placed by automatic annotation (unreviewed entries).

Sub-pathway: 2-hydroxy-3-oxobutyl phosphate from D-ribulose 5-phosphate
Step 1 of 1: 3,4-dihydroxy-2-butanone-4-phosphate synthase (EC 4.1.99.12). Genes: ribB (Acid345_3140, Q1ILV9)
  D-ribulose 5-phosphate = (2S)-2-hydroxy-3-oxobutyl phosphate + formate + H(+) [RHEA:18457]

Sub-pathway: 5-amino-6-(D-ribitylamino)uracil from GTP
Step 1 of 4: GTP cyclohydrolase II (EC 3.5.4.25). Genes: ribA (Acid345_2148, Q1IPQ1)
  GTP + 4 H2O = 2,5-diamino-6-hydroxy-4-(5-phosphoribosylamino)-pyrimidine + formate + 2 phosphate + 3 H(+) [RHEA:23704]
Step 2 of 4: diaminohydroxyphosphoribosylaminopyrimidine deaminase (EC 3.5.4.26); 5-amino-6-(5-phosphoribosylamino)uracil reductase (EC 1.1.1.193). Genes: Acid345_3337 (Q1ILB2)
  2,5-diamino-6-hydroxy-4-(5-phosphoribosylamino)-pyrimidine + H2O + H(+) = 5-amino-6-(5-phospho-D-ribosylamino)uracil + NH4(+) [RHEA:21868]
  5-amino-6-(5-phospho-D-ribitylamino)uracil + NADP(+) = 5-amino-6-(5-phospho-D-ribosylamino)uracil + NADPH + H(+) [RHEA:17845]

Sub-pathway: riboflavin from 2-hydroxy-3-oxobutyl phosphate and 5-amino-6-(D-ribitylamino)uracil
Step 1 of 2: 6,7-dimethyl-8-ribityllumazine synthase (EC 2.5.1.78). Genes: ribH (Acid345_1214, Q1ISD4)
  (2S)-2-hydroxy-3-oxobutyl phosphate + 5-amino-6-(D-ribitylamino)uracil = 6,7-dimethyl-8-(1-D-ribityl)lumazine + phosphate + 2 H2O + H(+) [RHEA:26152]
